Pathway: Polyketide sugar unit biosynthesis - Yersinia pestis CO92 (biovar Orientalis)
KEGG pathway ype00523
Organism: Yersinia pestis CO92 (biovar Orientalis) (Prokaryotes > Bacteria > Enterobacteria > Yersinia)
Projected from a reference pathway through KEGG orthologs, so not all of it need apply to this organism.
Class: Metabolism > Metabolism of terpenoids and polyketides

dTDP-L-Rha biosynthesis, Glc-1P => dTDP-L-Rha (module M00793, partly present)
1) D-Glucose 1-phosphate => dTDP-glucose. dTTP + D-Glucose 1-phosphate <=> Diphosphate + dTDP-glucose (R02328, EC 2.7.7.24). Catalysed by glucose-1-phosphate thymidylyltransferase: rffH (YPO3861).
2) dTDP-glucose => dTDP-4-oxo-6-deoxy-D-glucose. dTDP-glucose <=> dTDP-4-oxo-6-deoxy-D-glucose + H2O (R06513, EC 4.2.1.46). Catalysed by dTDP-glucose 4,6-dehydratase: rffG (YPO3862).
3) dTDP-4-oxo-6-deoxy-D-glucose => dTDP-4-dehydro-beta-L-rhamnose. Reaction R06514. No gene is listed for this step.
4) dTDP-4-dehydro-beta-L-rhamnose => dTDP-L-rhamnose. Reaction R02777. No gene is listed for this step.

Compounds on the reference map, across all species
D-Glucose 1-phosphate; dTDP-4-dehydro-beta-L-rhamnose; dTDP-glucose; dTDP-6-deoxy-beta-L-talose; dTDP-L-rhamnose; dTDP-4-amino-4,6-dideoxy-D-glucose; dTDP-D-glucuronate; dTDP-3,4-dioxo-2,6-dideoxy-D-glucose; dTDP-D-fucose; dTDP-4-dimethylamino-4,6-dideoxy-5-C-methyl-D-allose; dTDP-4-oxo-5-C-methyl-L-rhamnose; dTDP-4-amino-4,6-dideoxy-5-C-methyl-D-allose; dTDP-4-oxo-6-deoxy-D-glucose; dTDP-3-oxo-6-deoxy-D-glucose; dTDP-3-oxo-4,6-dideoxy-D-glucose; dTDP-3-amino-3,4,6-trideoxy-D-glucose; dTDP-D-desosamine; dTDP-6-deoxy-D-allose; dTDP-3-methyl-4-oxo-2,6-dideoxy-L-allose; dTDP-L-mycarose; Maltol; dTDP-L-megosamine; dTDP-L-olivose; dTDP-L-oleandrose; dTDP-4-oxo-2,6-dideoxy-D-glucose; dTDP-3-amino-3,6-dideoxy-D-glucose; dTDP-4-oxo-6-deoxy-D-allose; dTDP-4-oxo-2,6-dideoxy-L-mannose; dTDP-4-oxo-2,6-dideoxy-D-allose; dTDP-D-mycaminose; dTDP-3-amino-2,3,6-trideoxy-4-keto-D-glucose; dTDP-5-dimethyl-L-lyxose; dTDP-3-oxo-2,6-dideoxy-D-glucose; dTDP-2,6-dideoxy-D-kanosamine; dTDP-D-angolosamine; dTDP-4-oxo-2,3,6-trideoxy-D-glucose; dTDP-4-amino-2,3,4,6-tetradeoxy-D-glucose; dTDP-D-forosamine; dTDP-3-methyl-4-oxo-2,6-dideoxy-D-glucose; dTDP-3-amino-3,6-dideoxy-alpha-D-galactopyranose; dTDP-3-dimethylamino-3,6-dideoxy-alpha-D-galactopyranose; dTDP-3-dehydro-6-deoxy-alpha-D-galactopyranose; dTDP-3-acetamido-3,6-dideoxy-alpha-D-galactopyranose; dTDP-alpha-D-fucofuranose; dTDP-3-O-methyl-4-oxo-2,6-dideoxy-L-mannose; dTDP-3-N,N-dimethylamino-2,3,6-trideoxy-4-keto-D-glucose; dTDP-3-N,N-dimethylamino-4-oxo-2,3,6-trideoxy-L-allose; dTDP-4-hydroxyamino-4,6-dideoxy-alpha-D-glucose; dTDP-4-deoxy-4-thio-alpha-D-digitoxose; dTDP-3-O-methyl-beta-L-rhamnose; dTDP-4-oxo-alpha-D-xylose; dTDP-4-oxo-2-deoxy-alpha-D-pentos-2-ene; dTDP-4-oxo-2-deoxy-beta-L-xylose; dTDP-4-amino-2,4-dideoxy-beta-L-xylose; dTDP-4-methylamino-2,4-dideoxy-beta-L-xylose; dTDP-4-ethylamino-3-O-methyl-2,4-dideoxy-L-threo-pentopyranose; dTDP-3-methyl-4-oxo-alpha-D-ribopyranose; dTDP-madurosamine

Related pathways
Novobiocin biosynthesis; Amino sugar and nucleotide sugar metabolism; Streptomycin biosynthesis
